# Coenzyme metabolism > iron-sulfur cluster assembly machinery > plastid-to-cytosol iron-sulfur cluster transfer

Organism: Durio zibethinus
Source: MapMan bin assignment (PLAZA 5.0)

Coenzyme metabolism > iron-sulfur cluster assembly machinery > plastid-to-cytosol iron-sulfur cluster transfer > transfer factor (NEET) (3):
- Duzib205G0862
- Duzib205G1842
- Duzib068G1365

Identifier: 7.11.4
Parent bin: Coenzyme metabolism > iron-sulfur cluster assembly machinery
Child terms with annotated genes: Coenzyme metabolism > iron-sulfur cluster assembly machinery > plastid-to-cytosol iron-sulfur cluster transfer > transfer factor (NEET) (3)
